L-proline degradation into L-glutamate in Alicyclobacillus sacchari

Class: Amino-acid degradation. Proteins placed by automatic annotation (unreviewed entries).

Sub-pathway: L-glutamate from L-proline
Step 1 of 2: proline dehydrogenase (EC 1.5.5.2). Genes: C7445_10825 (A0A4V3HEA9)
  L-proline + a quinone = (S)-1-pyrroline-5-carboxylate + a quinol + H(+) [RHEA:23784]
